Organism: Pelagibacterium luteolum. Proteins placed by automatic annotation (unreviewed entries).

Sub-pathway: 3,4-dihydroxybenzoate from 3-dehydroquinate
Step 2 of 2: 3-dehydroshikimate dehydratase (EC 4.2.1.118). Genes: SAMN04487974_10484 (A0A1G7VGK0)
  3-dehydroshikimate = 3,4-dihydroxybenzoate + H2O [RHEA:24848]

Pathway: 3,4-dihydroxybenzoate biosynthesis (aromatic compound metabolism) in Pelagibacterium luteolum.
